A KEGG organism pathway
Organism: Paenibacillus hexagrammi (Prokaryotes > Bacteria > Bacilli > Paenibacillus)
Projected from a reference pathway through KEGG orthologs, so not all of it need apply to this organism.
Only part of this genome's gene assignments is listed here.

## Reactions
- 4-Hydroxy-2-oxopentanoate => Acetaldehyde + Pyruvate. Acetaldehyde + Pyruvate <=> 4-Hydroxy-2-oxopentanoate (R00750, EC 4.1.3.39). Catalysed by 4-hydroxy 2-oxovalerate aldolase: L0M14_25410.
- 2-Carboxy-2,5-dihydro-5-oxofuran-2-acetate <=> 2-Oxo-2,3-dihydrofuran-5-acetate. 2-Carboxy-2,5-dihydro-5-oxofuran-2-acetate <=> 2-Oxo-2,3-dihydrofuran-5-acetate + CO2 (R03470, EC 4.1.1.44). Catalysed by 4-carboxymuconolactone decarboxylase: L0M14_03855.
- (S)-3-Hydroxybutanoyl-CoA => Acetoacetyl-CoA. (S)-3-Hydroxybutanoyl-CoA + NADP+ <=> Acetoacetyl-CoA + NADPH + H+ (R01976, EC 1.1.1.157). Catalysed by 3-hydroxybutyryl-CoA dehydrogenase: L0M14_14420.

This pathway is Benzoate degradation - Paenibacillus hexagrammi.
KEGG pathway phex00362
Class: Metabolism > Xenobiotics biodegradation and metabolism
